# Arginine biosynthesis - Hyla sarda (Sardinian treefrog)
KEGG pathway hsq00220
Organism: Hyla sarda (Sardinian treefrog) (Eukaryotes > Animals > Amphibians > Anura)
Derived from the reference map by orthology, which does not show that the pathway is active here.
Only part of this genome's gene assignments is listed here.
Class: Metabolism > Amino acid metabolism

[Urea cycle (module M00029, partly present)]
1) Ammonia => Carbamoyl phosphate. 2 ATP + Ammonia + CO2 + H2O <=> 2 ADP + Orthophosphate + Carbamoyl phosphate (R00149, EC 6.3.4.16). Catalysed by carbamoyl-phosphate synthase (ammonia): CPS1 (130284738).
2) Carbamoyl phosphate + L-Ornithine => L-Citrulline. Reaction R01398.
3) L-Citrulline + L-Aspartate => N-(L-Arginino)succinate. ATP + L-Citrulline + L-Aspartate <=> AMP + Diphosphate + N-(L-Arginino)succinate (R01954, EC 6.3.4.5). Catalysed by argininosuccinate synthase: ASS1 (130291644).
4) N-(L-Arginino)succinate => L-Arginine + Fumarate. N-(L-Arginino)succinate <=> Fumarate + L-Arginine (R01086, EC 4.3.2.1). Catalysed by argininosuccinate lyase: ASL (130355820).
5) L-Arginine => L-Ornithine + Urea. Reaction R00551.

[Further reactions]
- Ammonia => L-Glutamine. ATP + L-Glutamate + Ammonia <=> ADP + Orthophosphate + L-Glutamine (R00253, EC 6.3.1.2). Catalysed by glutamine synthetase: GLUL (130282932), 130290731.
- L-Glutamate <=> Ammonia. L-Glutamate + NAD+ + H2O <=> 2-Oxoglutarate + Ammonia + NADH + H+ (R00243, EC 1.4.1.3). Catalysed by glutamate dehydrogenase (NAD(P)+): 130282529.
- L-Glutamate <=> Ammonia. L-Glutamate + NADP+ + H2O <=> 2-Oxoglutarate + Ammonia + NADPH + H+ (R00248, EC 1.4.1.3). Catalysed by glutamate dehydrogenase (NAD(P)+): 130282529.
- L-Arginine <=> L-Citrulline. 2 L-Arginine + 4 Oxygen + 3 NADPH + 3 H+ <=> 2 Nitric oxide + 2 L-Citrulline + 3 NADP+ + 4 H2O (R00557, EC 1.14.13.39). Catalysed by nitric-oxide synthase, brain: NOS1 (130285470); nitric-oxide synthase, endothelial: NOS3 (130272867).
- 2-Oxoglutarate => L-Glutamate. L-Alanine + 2-Oxoglutarate <=> Pyruvate + L-Glutamate (R00258, EC 2.6.1.2). Catalysed by alanine transaminase: 130329938.
- 2-Oxoglutarate => L-Glutamate. L-Aspartate + 2-Oxoglutarate <=> Oxaloacetate + L-Glutamate (R00355, EC 2.6.1.1). Catalysed by aspartate aminotransferase, mitochondrial: GOT2 (130276268).
